A KEGG organism pathway
Organism: Eucalyptus grandis (rose gum) (Eukaryotes > Plants > Eudicots > Myrtle family)
Projected from a reference pathway through KEGG orthologs, so not all of it need apply to this organism.

## Reactions
  1D-myo-Inositol 3-phosphate => myo-Inositol. 1D-myo-Inositol 3-phosphate + H2O <=> myo-Inositol + Orthophosphate (R01187, EC 3.1.3.25). Catalysed by myo-inositol-1(or 4)-monophosphatase: 104444597; inositol-phosphate phosphatase / L-galactose 1-phosphate phosphatase: 104445626; inositol-phosphate phosphatase / L-galactose 1-phosphate phosphatase / histidinol-phosphatase: 104453354.
  myo-Inositol + CDP-diacylglycerol => 1-Phosphatidyl-D-myo-inositol. CDP-diacylglycerol + myo-Inositol <=> CMP + 1-Phosphatidyl-D-myo-inositol (R01802, EC 2.7.8.11). Catalysed by CDP-diacylglycerol--inositol 3-phosphatidyltransferase: 104418949.
  1-Phosphatidyl-D-myo-inositol => 1,2-Diacyl-sn-glycerol + Inositol 1-phosphate. 1-Phosphatidyl-D-myo-inositol + H2O <=> Inositol 1-phosphate + 1,2-Diacyl-sn-glycerol (R03332, EC 3.1.4.11). Catalysed by phosphatidylinositol phospholipase C, delta: 104432644, 104454389, 104422368, 104421083, 104422365, 104422367, 104421075, 104421076.
  Inositol 1-phosphate => myo-Inositol. Inositol 1-phosphate + H2O <=> myo-Inositol + Orthophosphate (R01185, EC 3.1.3.25). Catalysed by myo-inositol-1(or 4)-monophosphatase: 104444597; inositol-phosphate phosphatase / L-galactose 1-phosphate phosphatase: 104445626; inositol-phosphate phosphatase / L-galactose 1-phosphate phosphatase / histidinol-phosphatase: 104453354.
  1,2-Diacyl-sn-glycerol => Phosphatidate. ATP + 1,2-Diacyl-sn-glycerol <=> ADP + Phosphatidate (R02240, EC 2.7.1.107). Catalysed by diacylglycerol kinase (ATP): 104440242, 104420361, 104435986, 104424841, 104450169, 104448390, 104418047, 104425999, 120289724.
  Phosphatidate => CDP-diacylglycerol. CTP + Phosphatidate <=> Diphosphate + CDP-diacylglycerol (R01799, EC 2.7.7.41). Catalysed by phosphatidate cytidylyltransferase: 104444413, 104414403, 104441454.
  1-Phosphatidyl-D-myo-inositol => 1-Phosphatidyl-1D-myo-inositol 4-phosphate. ATP + 1-Phosphatidyl-D-myo-inositol <=> ADP + 1-Phosphatidyl-1D-myo-inositol 4-phosphate (R03361, EC 2.7.1.67). Catalysed by phosphatidylinositol 4-kinase A: 104452643; phosphatidylinositol 4-kinase B: 104418130.
  1-Phosphatidyl-1D-myo-inositol 4-phosphate => 1-Phosphatidyl-D-myo-inositol 4,5-bisphosphate. ATP + 1-Phosphatidyl-1D-myo-inositol 4-phosphate <=> ADP + 1-Phosphatidyl-D-myo-inositol 4,5-bisphosphate (R03469, EC 2.7.1.68). Catalysed by 1-phosphatidylinositol-4-phosphate 5-kinase: 104438996, 104444168, 104454538, 104450470, 104421866, 104419961.
  1-Phosphatidyl-D-myo-inositol 4,5-bisphosphate => D-myo-Inositol 1,4,5-trisphosphate + 1,2-Diacyl-sn-glycerol. 1-Phosphatidyl-D-myo-inositol 4,5-bisphosphate + H2O <=> D-myo-Inositol 1,4,5-trisphosphate + 1,2-Diacyl-sn-glycerol (R03435, EC 3.1.4.11). Catalysed by phosphatidylinositol phospholipase C, delta: 104432644, 104454389, 104422368, 104421083, 104422365, 104422367, 104421075, 104421076.
  1D-myo-Inositol 1,4-bisphosphate => myo-Inositol 4-phosphate. 1D-myo-Inositol 1,3,4-trisphosphate + H2O <=> D-myo-Inositol 3,4-bisphosphate + Orthophosphate (R03427, EC 3.1.3.57). Catalysed by 3'(2'), 5'-bisphosphate nucleotidase / inositol polyphosphate 1-phosphatase: 104418114, 104418113.
  myo-Inositol 4-phosphate => myo-Inositol. myo-Inositol 4-phosphate + H2O <=> myo-Inositol + Orthophosphate (R01186, EC 3.1.3.25). Catalysed by myo-inositol-1(or 4)-monophosphatase: 104444597; inositol-phosphate phosphatase / L-galactose 1-phosphate phosphatase: 104445626; inositol-phosphate phosphatase / L-galactose 1-phosphate phosphatase / histidinol-phosphatase: 104453354.
  1D-myo-Inositol 1,3,4-trisphosphate => D-myo-Inositol 3,4-bisphosphate. 1D-myo-Inositol 1,4-bisphosphate + H2O <=> myo-Inositol 4-phosphate + Orthophosphate (R03393, EC 3.1.3.57). Catalysed by 3'(2'), 5'-bisphosphate nucleotidase / inositol polyphosphate 1-phosphatase: 104418114, 104418113.
  1D-myo-Inositol 1,3,4-trisphosphate => 1D-myo-Inositol 1,3,4,6-tetrakisphosphate. ATP + 1D-myo-Inositol 1,3,4-trisphosphate <=> ADP + 1D-myo-Inositol 1,3,4,6-tetrakisphosphate (R03429, EC 2.7.1.159). Catalysed by inositol-1,3,4-trisphosphate 5/6-kinase / inositol-tetrakisphosphate 1-kinase: 104443532, 104442035, 104419801.
  1D-myo-Inositol 1,3,4,6-tetrakisphosphate => 1D-myo-Inositol 1,3,4,5,6-pentakisphosphate. ATP + 1D-myo-Inositol 1,3,4,6-tetrakisphosphate <=> ADP + 1D-myo-Inositol 1,3,4,5,6-pentakisphosphate (R03478, EC 2.7.1.140). Catalysed by inositol-polyphosphate multikinase: 104426784, 104426783.
  1D-myo-Inositol 1,3,4,5,6-pentakisphosphate => Phytic acid. Phytic acid + ADP <=> 1D-myo-Inositol 1,3,4,5,6-pentakisphosphate + ATP (R05202, EC 2.7.1.158). Catalysed by inositol-pentakisphosphate 2-kinase: 104448999.
  Phytic acid => 1-Diphosinositol pentakisphosphate. ATP + Phytic acid <=> ADP + 1-Diphosinositol pentakisphosphate (R05799, EC 2.7.4.24). Catalysed by inositol-hexakisphosphate/diphosphoinositol-pentakisphosphate 1-kinase: 104419338, 104422556.
  5-PP-InsP5 => 1D-myo-Inositol 1,5-bis(diphosphate) 2,3,4,6-tetrakisphosphate. ATP + 5-PP-InsP5 <=> ADP + 1D-myo-Inositol 1,5-bis(diphosphate) 2,3,4,6-tetrakisphosphate (R08964, EC 2.7.4.24). Catalysed by inositol-hexakisphosphate/diphosphoinositol-pentakisphosphate 1-kinase: 104419338, 104422556.
  1D-myo-Inositol 1,3,4,5-tetrakisphosphate => 1D-myo-Inositol 1,3,4,5,6-pentakisphosphate. ATP + 1D-myo-Inositol 1,3,4,5-tetrakisphosphate <=> ADP + 1D-myo-Inositol 1,3,4,5,6-pentakisphosphate (R10953, EC 2.7.1.151). Catalysed by inositol-polyphosphate multikinase: 104426784, 104426783.
  D-myo-Inositol 1,4,5-trisphosphate => 1D-myo-Inositol 1,4,5,6-tetrakisphosphate. ATP + D-myo-Inositol 1,4,5-trisphosphate <=> ADP + 1D-myo-Inositol 1,4,5,6-tetrakisphosphate (R05800, EC 2.7.1.151). Catalysed by inositol-polyphosphate multikinase: 104426784, 104426783.
  1D-myo-Inositol 1,4,5,6-tetrakisphosphate => 1D-myo-Inositol 1,3,4,5,6-pentakisphosphate. ATP + 1D-myo-Inositol 1,4,5,6-tetrakisphosphate <=> ADP + 1D-myo-Inositol 1,3,4,5,6-pentakisphosphate (R05801, EC 2.7.1.151). Catalysed by inositol-polyphosphate multikinase: 104426784, 104426783.
  1-Phosphatidyl-1D-myo-inositol 3-phosphate => 1-Phosphatidyl-D-myo-inositol. 1-Phosphatidyl-1D-myo-inositol 3-phosphate + H2O <=> 1-Phosphatidyl-D-myo-inositol + Orthophosphate (R03363, EC 3.1.3.67). Catalysed by phosphatidylinositol-3,4,5-trisphosphate 3-phosphatase and dual-specificity protein phosphatase PTEN: 104453155, 104423633, 104418508.
  1-Phosphatidyl-D-myo-inositol => 1-Phosphatidyl-1D-myo-inositol 3-phosphate. ATP + 1-Phosphatidyl-D-myo-inositol <=> ADP + 1-Phosphatidyl-1D-myo-inositol 3-phosphate (R03362, EC 2.7.1.137). Catalysed by phosphatidylinositol 3-kinase: 104429739, 104414192, 104431248.
  1-Phosphatidyl-1D-myo-inositol 3-phosphate => 1-Phosphatidyl-1D-myo-inositol 3,5-bisphosphate. ATP + 1-Phosphatidyl-1D-myo-inositol 3-phosphate <=> ADP + 1-Phosphatidyl-1D-myo-inositol 3,5-bisphosphate (R05802, EC 2.7.1.150). Catalysed by 1-phosphatidylinositol-3-phosphate 5-kinase: 104453721, 104437951, 104449538, 104422896.
  1-Phosphatidyl-1D-myo-inositol 3,5-bisphosphate => 1-Phosphatidyl-1D-myo-inositol 5-phosphate. 1-Phosphatidyl-1D-myo-inositol 3,5-bisphosphate + H2O <=> 1-Phosphatidyl-1D-myo-inositol 5-phosphate + Orthophosphate (R10928, EC 3.1.3.95). Catalysed by myotubularin-related protein 1/2: 104421745.
  Phosphatidylinositol-3,4,5-trisphosphate => 1-Phosphatidyl-D-myo-inositol 4,5-bisphosphate. Phosphatidylinositol-3,4,5-trisphosphate + H2O <=> 1-Phosphatidyl-D-myo-inositol 4,5-bisphosphate + Orthophosphate (R04513, EC 3.1.3.67). Catalysed by phosphatidylinositol-3,4,5-trisphosphate 3-phosphatase and dual-specificity protein phosphatase PTEN: 104453155, 104423633, 104418508.
  1-Phosphatidyl-1D-myo-inositol 4-phosphate => 1,2-Diacyl-sn-glycerol + 1D-myo-Inositol 1,4-bisphosphate. 1-Phosphatidyl-1D-myo-inositol 4-phosphate + H2O <=> 1D-myo-Inositol 1,4-bisphosphate + 1,2-Diacyl-sn-glycerol (R10952, EC 3.1.4.11). Catalysed by phosphatidylinositol phospholipase C, delta: 104432644, 104454389, 104422368, 104421083, 104422365, 104422367, 104421075, 104421076.
  1-Phosphatidyl-1D-myo-inositol 4-phosphate => 1-Phosphatidyl-D-myo-inositol. 1-Phosphatidyl-1D-myo-inositol 4-phosphate + H2O <=> 1-Phosphatidyl-D-myo-inositol + Orthophosphate (R11680, EC 3.1.3.-). Catalysed by phosphatidylinositol 4-phosphatase: 104419580, 104426372, 120288307.
  1-Phosphatidyl-D-myo-inositol => 1-Phosphatidyl-1D-myo-inositol 5-phosphate. ATP + 1-Phosphatidyl-D-myo-inositol <=> ADP + 1-Phosphatidyl-1D-myo-inositol 5-phosphate (R10951, EC 2.7.1.150). Catalysed by 1-phosphatidylinositol-3-phosphate 5-kinase: 104453721, 104437951, 104449538, 104422896.

## Other genes on the map
  104428600: calcium-dependent protein kinase 24 [K02183]
  104433916: calmodulin-like [K02183]
  104425417: calmodulin-7 [K02183]
  104421419: LOW QUALITY PROTEIN: calmodulin-7 [K02183]
  104422003: probable calcium-binding protein CML45 [K02183]
  104456380: calmodulin [K02183]
  104427260: calmodulin-like protein 11 [K02183]
  120286418: calcium-dependent protein kinase 24-like [K02183]

## Compounds on the reference map, across all species
Calcium cation; myo-Inositol; CDP-diacylglycerol; Phosphatidate; 1,2-Diacyl-sn-glycerol; Inositol 1-phosphate; 1-Phosphatidyl-D-myo-inositol; Phytic acid; 1D-myo-Inositol 1,4-bisphosphate; 1D-myo-Inositol 1,3,4-trisphosphate; D-myo-Inositol 1,4,5-trisphosphate; 1D-myo-Inositol 1,3,4,5-tetrakisphosphate; 1-Phosphatidyl-1D-myo-inositol 4-phosphate; 1D-myo-Inositol 1,3,4,5,6-pentakisphosphate; myo-Inositol 4-phosphate; 1D-myo-Inositol 3-phosphate; D-myo-Inositol 1,3-bisphosphate; D-myo-Inositol 3,4-bisphosphate; 1D-myo-Inositol 1,3,4,6-tetrakisphosphate; 1-Phosphatidyl-1D-myo-inositol 3-phosphate; 1-Phosphatidyl-D-myo-inositol 4,5-bisphosphate; Phosphatidylinositol-3,4,5-trisphosphate; 1-Diphosinositol pentakisphosphate; 5-PP-InsP5; 1-Phosphatidyl-1D-myo-inositol 3,4-bisphosphate; 1D-myo-Inositol 1,4,5,6-tetrakisphosphate; 1-Phosphatidyl-1D-myo-inositol 3,5-bisphosphate; 1-Phosphatidyl-1D-myo-inositol 5-phosphate; 1D-myo-Inositol 1,5-bis(diphosphate) 2,3,4,6-tetrakisphosphate

The pathway described above: Phosphatidylinositol signaling system - Eucalyptus grandis (rose gum)
KEGG pathway egr04070
Class: Environmental Information Processing > Signal transduction

## Related pathways
  Endocytosis
